Organism: Setaria italica
Source: PlantRegMap (part 3 of 3)
Method: promoter scan with the factor's binding motif, no further support

Genes with the motif in their promoter, continued:
Seita.7G047800 Seita.7G048600 Seita.7G049100 Seita.7G049600 Seita.7G051400 Seita.7G051700 Seita.7G052600 Seita.7G053000 Seita.7G053700 Seita.7G054000 Seita.7G054600 Seita.7G055900 Seita.7G056100 Seita.7G056700 Seita.7G057000 Seita.7G057500 Seita.7G057800 Seita.7G058100 Seita.7G058300 Seita.7G058600 Seita.7G058700 Seita.7G060300 Seita.7G061200 Seita.7G063100 Seita.7G063700
Seita.7G065400 Seita.7G065900 Seita.7G066200 Seita.7G066700 Seita.7G067200 Seita.7G067300 Seita.7G068900 Seita.7G070200 Seita.7G070400 Seita.7G071000 Seita.7G071200 Seita.7G072000 Seita.7G073300 Seita.7G073600 Seita.7G074400 Seita.7G075800 Seita.7G075900 Seita.7G076200 Seita.7G076300 Seita.7G076500 Seita.7G077700 Seita.7G079000 Seita.7G079600 Seita.7G080100 Seita.7G081000
Seita.7G083900 Seita.7G085500 Seita.7G085700 Seita.7G085800 Seita.7G086300 Seita.7G086600 Seita.7G087500 Seita.7G088400 Seita.7G088800 Seita.7G088900 Seita.7G089400 Seita.7G089600 Seita.7G091100 Seita.7G091600 Seita.7G091700 Seita.7G092300 Seita.7G092400 Seita.7G093200 Seita.7G093600 Seita.7G093800 Seita.7G094100 Seita.7G094200 Seita.7G095000 Seita.7G095500 Seita.7G096100
Seita.7G096800 Seita.7G097900 Seita.7G098100 Seita.7G098700 Seita.7G099300 Seita.7G099400 Seita.7G099700 Seita.7G100300 Seita.7G101800 Seita.7G102000 Seita.7G102800 Seita.7G103300 Seita.7G103700 Seita.7G104300 Seita.7G104400 Seita.7G104900 Seita.7G105200 Seita.7G106000 Seita.7G106400 Seita.7G106500 Seita.7G106900 Seita.7G107000 Seita.7G107200 Seita.7G107700 Seita.7G108200
Seita.7G109100 Seita.7G109500 Seita.7G109700 Seita.7G111300 Seita.7G112400 Seita.7G112600 Seita.7G113300 Seita.7G114700 Seita.7G115100 Seita.7G115200 Seita.7G116100 Seita.7G116900 Seita.7G117500 Seita.7G117800 Seita.7G120600 Seita.7G121100 Seita.7G121300 Seita.7G123500 Seita.7G124700 Seita.7G125100 Seita.7G126000 Seita.7G127200 Seita.7G127800 Seita.7G127900 Seita.7G128100
Seita.7G128700 Seita.7G131900 Seita.7G132000 Seita.7G132200 Seita.7G132400 Seita.7G132600 Seita.7G133900 Seita.7G135000 Seita.7G135400 Seita.7G135500 Seita.7G135800 Seita.7G136500 Seita.7G137000 Seita.7G138700 Seita.7G138900 Seita.7G139500 Seita.7G139600 Seita.7G140500 Seita.7G141100 Seita.7G141600 Seita.7G142700 Seita.7G143100 Seita.7G145000 Seita.7G145100 Seita.7G146900
Seita.7G147000 Seita.7G147100 Seita.7G147600 Seita.7G147900 Seita.7G148000 Seita.7G149500 Seita.7G149800 Seita.7G154500 Seita.7G156000 Seita.7G157000 Seita.7G157500 Seita.7G159700 Seita.7G160600 Seita.7G160900 Seita.7G161800 Seita.7G163000 Seita.7G163200 Seita.7G163500 Seita.7G164800 Seita.7G164900 Seita.7G165900 Seita.7G166000 Seita.7G166200 Seita.7G166400 Seita.7G167100
Seita.7G168800 Seita.7G169100 Seita.7G170500 Seita.7G171400 Seita.7G172000 Seita.7G172300 Seita.7G172900 Seita.7G173100 Seita.7G173400 Seita.7G174700 Seita.7G176400 Seita.7G176500 Seita.7G177000 Seita.7G177500 Seita.7G177600 Seita.7G177800 Seita.7G178100 Seita.7G178300 Seita.7G181500 Seita.7G182400 Seita.7G183300 Seita.7G184200 Seita.7G185300 Seita.7G185800 Seita.7G186400
Seita.7G187000 Seita.7G188200 Seita.7G188700 Seita.7G190800 Seita.7G191400 Seita.7G192500 Seita.7G195100 Seita.7G195900 Seita.7G196500 Seita.7G196900 Seita.7G197600 Seita.7G198300 Seita.7G198500 Seita.7G198800 Seita.7G199000 Seita.7G200600 Seita.7G200700 Seita.7G202500 Seita.7G202600 Seita.7G202800 Seita.7G203400 Seita.7G203500 Seita.7G203600 Seita.7G205800 Seita.7G207000
Seita.7G207900 Seita.7G208200 Seita.7G208300 Seita.7G209200 Seita.7G209800 Seita.7G210000 Seita.7G210700 Seita.7G210900 Seita.7G212900 Seita.7G215500 Seita.7G216400 Seita.7G217000 Seita.7G219200 Seita.7G219400 Seita.7G221000 Seita.7G221800 Seita.7G222300 Seita.7G222900 Seita.7G223000 Seita.7G223200 Seita.7G225100 Seita.7G225600 Seita.7G225700 Seita.7G227200 Seita.7G227600
Seita.7G228000 Seita.7G228400 Seita.7G229600 Seita.7G230800 Seita.7G232100 Seita.7G232300 Seita.7G232400 Seita.7G232500 Seita.7G233500 Seita.7G235400 Seita.7G235800 Seita.7G238000 Seita.7G238200 Seita.7G238300 Seita.7G238800 Seita.7G239000 Seita.7G239200 Seita.7G239300 Seita.7G239500 Seita.7G240800 Seita.7G241800 Seita.7G242200 Seita.7G242400 Seita.7G243000 Seita.7G243200
Seita.7G243600 Seita.7G245400 Seita.7G246900 Seita.7G249100 Seita.7G252500 Seita.7G253300 Seita.7G253900 Seita.7G254100 Seita.7G254200 Seita.7G255000 Seita.7G258500 Seita.7G258800 Seita.7G262200 Seita.7G265700 Seita.7G265800 Seita.7G266100 Seita.7G266600 Seita.7G271800 Seita.7G271900 Seita.7G272500 Seita.7G272700 Seita.7G272800 Seita.7G273100 Seita.7G274600 Seita.7G275000
Seita.7G275300 Seita.7G275400 Seita.7G275800 Seita.7G276300 Seita.7G277300 Seita.7G277600 Seita.7G277800 Seita.7G278400 Seita.7G280600 Seita.7G280900 Seita.7G281200 Seita.7G281300 Seita.7G284100 Seita.7G285000 Seita.7G285300 Seita.7G285400 Seita.7G285800 Seita.7G286300 Seita.7G286500 Seita.7G287300 Seita.7G287400 Seita.7G288000 Seita.7G288600 Seita.7G288800 Seita.7G289700
Seita.7G290600 Seita.7G290800 Seita.7G291400 Seita.7G291700 Seita.7G291800 Seita.7G293300 Seita.7G293700 Seita.7G293800 Seita.7G294400 Seita.7G295100 Seita.7G296400 Seita.7G298300 Seita.7G299100 Seita.7G299400 Seita.7G300000 Seita.7G301300 Seita.7G302900 Seita.7G304300 Seita.7G304600 Seita.7G304700 Seita.7G305000 Seita.7G305300 Seita.7G305400 Seita.7G305600 Seita.7G306900
Seita.7G307200 Seita.7G307900 Seita.7G308100 Seita.7G309600 Seita.7G310200 Seita.7G310700 Seita.7G311700 Seita.7G311800 Seita.7G312000 Seita.7G312800 Seita.7G313700 Seita.7G313900 Seita.7G314600 Seita.7G314700 Seita.7G314900 Seita.7G315400 Seita.7G316800 Seita.7G316900 Seita.7G317600 Seita.7G317900 Seita.7G318300 Seita.7G319300 Seita.7G319500 Seita.7G319700 Seita.7G321500
Seita.7G321900 Seita.7G322300 Seita.7G322600 Seita.7G322800 Seita.7G325300 Seita.7G325700 Seita.7G326000 Seita.7G326200 Seita.7G326500 Seita.7G329100 Seita.7G329200 Seita.7G329400 Seita.7G329700 Seita.7G330100 Seita.7G330400 Seita.7G330800 Seita.7G331200 Seita.7G331300 Seita.7G332200 Seita.7G332600 Seita.7G333100 Seita.7G333300 Seita.7G333600 Seita.7G335500 Seita.8G000400
Seita.8G000700 Seita.8G003500 Seita.8G003600 Seita.8G004600 Seita.8G004700 Seita.8G005300 Seita.8G005600 Seita.8G005800 Seita.8G006100 Seita.8G006600 Seita.8G006800 Seita.8G008800 Seita.8G009900 Seita.8G010900 Seita.8G013900 Seita.8G014200 Seita.8G014700 Seita.8G015900 Seita.8G016500 Seita.8G018200 Seita.8G018700 Seita.8G019400 Seita.8G020100 Seita.8G020300 Seita.8G021100
Seita.8G021300 Seita.8G023400 Seita.8G023900 Seita.8G024500 Seita.8G025400 Seita.8G026400 Seita.8G026800 Seita.8G027600 Seita.8G027800 Seita.8G027900 Seita.8G028300 Seita.8G028800 Seita.8G029100 Seita.8G029700 Seita.8G029900 Seita.8G030600 Seita.8G033900 Seita.8G035300 Seita.8G035700 Seita.8G037000 Seita.8G037600 Seita.8G038400 Seita.8G039600 Seita.8G039900 Seita.8G040000
Seita.8G040300 Seita.8G040600 Seita.8G043600 Seita.8G044700 Seita.8G045000 Seita.8G045200 Seita.8G045400 Seita.8G045600 Seita.8G046000 Seita.8G046200 Seita.8G051600 Seita.8G052000 Seita.8G052100 Seita.8G052600 Seita.8G052700 Seita.8G053100 Seita.8G053200 Seita.8G053300 Seita.8G053700 Seita.8G053900 Seita.8G054200 Seita.8G054300 Seita.8G054700 Seita.8G054900 Seita.8G055700
Seita.8G055800 Seita.8G056000 Seita.8G056100 Seita.8G056400 Seita.8G056900 Seita.8G057100 Seita.8G057200 Seita.8G057500 Seita.8G057700 Seita.8G058100 Seita.8G059300 Seita.8G059400 Seita.8G059600 Seita.8G062000 Seita.8G062200 Seita.8G062700 Seita.8G062800 Seita.8G062900 Seita.8G063300 Seita.8G065000 Seita.8G065700 Seita.8G066100 Seita.8G066200 Seita.8G066700 Seita.8G068700
Seita.8G070000 Seita.8G070100 Seita.8G071000 Seita.8G071200 Seita.8G072000 Seita.8G073400 Seita.8G073500 Seita.8G075000 Seita.8G075300 Seita.8G075800 Seita.8G076500 Seita.8G076800 Seita.8G078300 Seita.8G078400 Seita.8G080400 Seita.8G080500 Seita.8G080700 Seita.8G082100 Seita.8G082700 Seita.8G082800 Seita.8G083100 Seita.8G083200 Seita.8G083300 Seita.8G083400 Seita.8G084700
Seita.8G086100 Seita.8G086200 Seita.8G091600 Seita.8G091800 Seita.8G091900 Seita.8G093400 Seita.8G094400 Seita.8G094800 Seita.8G095200 Seita.8G096400 Seita.8G097600 Seita.8G100600 Seita.8G100800 Seita.8G102100 Seita.8G104700 Seita.8G105100 Seita.8G106000 Seita.8G106100 Seita.8G107100 Seita.8G108200 Seita.8G108300 Seita.8G109500 Seita.8G109700 Seita.8G109800 Seita.8G110500
Seita.8G111600 Seita.8G111800 Seita.8G112200 Seita.8G116500 Seita.8G117300 Seita.8G119200 Seita.8G119800 Seita.8G120000 Seita.8G121100 Seita.8G121200 Seita.8G121400 Seita.8G121500 Seita.8G122200 Seita.8G123900 Seita.8G125000 Seita.8G125700 Seita.8G127300 Seita.8G128000 Seita.8G129200 Seita.8G129300 Seita.8G129600 Seita.8G129700 Seita.8G130000 Seita.8G130700 Seita.8G130800
Seita.8G131200 Seita.8G131300 Seita.8G131500 Seita.8G132100 Seita.8G132700 Seita.8G133000 Seita.8G133200 Seita.8G134100 Seita.8G134700 Seita.8G134900 Seita.8G135400 Seita.8G135500 Seita.8G137300 Seita.8G137400 Seita.8G137500 Seita.8G138500 Seita.8G138900 Seita.8G140800 Seita.8G141300 Seita.8G141500 Seita.8G142700 Seita.8G143200 Seita.8G143900 Seita.8G144100 Seita.8G144900
Seita.8G145200 Seita.8G145600 Seita.8G146200 Seita.8G146500 Seita.8G146800 Seita.8G146900 Seita.8G148000 Seita.8G148300 Seita.8G148400 Seita.8G149600 Seita.8G149900 Seita.8G150100 Seita.8G150800 Seita.8G151100 Seita.8G151700 Seita.8G152400 Seita.8G152900 Seita.8G154400 Seita.8G155400 Seita.8G157200 Seita.8G157400 Seita.8G157700 Seita.8G158200 Seita.8G158400 Seita.8G158800
Seita.8G159000 Seita.8G159200 Seita.8G159900 Seita.8G160300 Seita.8G161500 Seita.8G161700 Seita.8G161800 Seita.8G162100 Seita.8G163000 Seita.8G163100 Seita.8G163200 Seita.8G163300 Seita.8G163500 Seita.8G164000 Seita.8G164300 Seita.8G164400 Seita.8G164700 Seita.8G166000 Seita.8G166500 Seita.8G166600 Seita.8G167500 Seita.8G167800 Seita.8G168200 Seita.8G168600 Seita.8G169000
Seita.8G169800 Seita.8G170300 Seita.8G170600 Seita.8G170800 Seita.8G171100 Seita.8G172000 Seita.8G172800 Seita.8G173100 Seita.8G173600 Seita.8G174500 Seita.8G174700 Seita.8G174800 Seita.8G175600 Seita.8G175900 Seita.8G176200 Seita.8G176500 Seita.8G176700 Seita.8G177900 Seita.8G178100 Seita.8G178300 Seita.8G179100 Seita.8G179200 Seita.8G180400 Seita.8G181200 Seita.8G181300
Seita.8G181400 Seita.8G181800 Seita.8G182000 Seita.8G183000 Seita.8G183600 Seita.8G184400 Seita.8G185800 Seita.8G185900 Seita.8G188600 Seita.8G190300 Seita.8G190400 Seita.8G191000 Seita.8G191500 Seita.8G192600 Seita.8G196500 Seita.8G196900 Seita.8G197100 Seita.8G197300 Seita.8G197400 Seita.8G197700 Seita.8G197900 Seita.8G198000 Seita.8G198700 Seita.8G199000 Seita.8G199700
Seita.8G199800 Seita.8G200600 Seita.8G201600 Seita.8G202200 Seita.8G203400 Seita.8G203800 Seita.8G204500 Seita.8G206100 Seita.8G206200 Seita.8G206400 Seita.8G206500 Seita.8G206600 Seita.8G207200 Seita.8G207500 Seita.8G208000 Seita.8G208300 Seita.8G208900 Seita.8G209000 Seita.8G209200 Seita.8G209600 Seita.8G210500 Seita.8G212900 Seita.8G213400 Seita.8G213500 Seita.8G214300
Seita.8G215400 Seita.8G216500 Seita.8G216800 Seita.8G219300 Seita.8G220200 Seita.8G220300 Seita.8G221400 Seita.8G221500 Seita.8G222000 Seita.8G222900 Seita.8G223100 Seita.8G223200 Seita.8G223400 Seita.8G223500 Seita.8G223600 Seita.8G224400 Seita.8G227500 Seita.8G227600 Seita.8G227900 Seita.8G228200 Seita.8G228300 Seita.8G228900 Seita.8G229100 Seita.8G229400 Seita.8G229500
Seita.8G230400 Seita.8G230900 Seita.8G231100 Seita.8G231200 Seita.8G231300 Seita.8G231800 Seita.8G232300 Seita.8G232400 Seita.8G232700 Seita.8G236500 Seita.8G236800 Seita.8G237300 Seita.8G237900 Seita.8G239500 Seita.8G239600 Seita.8G239700 Seita.8G239800 Seita.8G241000 Seita.8G242200 Seita.8G242900 Seita.8G243200 Seita.8G244800 Seita.8G245300 Seita.8G245400 Seita.8G245700
Seita.8G245800 Seita.8G246200 Seita.8G246500 Seita.8G246600 Seita.8G247100 Seita.8G247700 Seita.8G249800 Seita.8G250000 Seita.8G250100 Seita.8G250400 Seita.8G250800 Seita.8G251000 Seita.8G252800 Seita.8G252900 Seita.9G000400 Seita.9G000700 Seita.9G002200 Seita.9G002300 Seita.9G002400 Seita.9G002600 Seita.9G002900 Seita.9G005100 Seita.9G005400 Seita.9G008700 Seita.9G008900
Seita.9G009300 Seita.9G009600 Seita.9G009800 Seita.9G010300 Seita.9G011300 Seita.9G013200 Seita.9G013900 Seita.9G014800 Seita.9G015200 Seita.9G015700 Seita.9G016600 Seita.9G017200 Seita.9G017400 Seita.9G017500 Seita.9G017800 Seita.9G017900 Seita.9G018000 Seita.9G018200 Seita.9G018400 Seita.9G019300 Seita.9G021500 Seita.9G021600 Seita.9G022200 Seita.9G022500 Seita.9G022600
Seita.9G022900 Seita.9G023300 Seita.9G023400 Seita.9G025700 Seita.9G026100 Seita.9G026300 Seita.9G026400 Seita.9G026500 Seita.9G026800 Seita.9G027600 Seita.9G027900 Seita.9G028000 Seita.9G029300 Seita.9G029800 Seita.9G030600 Seita.9G031200 Seita.9G031400 Seita.9G031900 Seita.9G032700 Seita.9G032800 Seita.9G032900 Seita.9G033200 Seita.9G033500 Seita.9G033700 Seita.9G033800
Seita.9G034400 Seita.9G035000 Seita.9G035100 Seita.9G036100 Seita.9G036200 Seita.9G036400 Seita.9G036700 Seita.9G036800 Seita.9G037600 Seita.9G037900 Seita.9G038200 Seita.9G038300 Seita.9G040600 Seita.9G042300 Seita.9G043200 Seita.9G044500 Seita.9G044600 Seita.9G044800 Seita.9G044900 Seita.9G045200 Seita.9G045600 Seita.9G046300 Seita.9G046700 Seita.9G048600 Seita.9G050000
Seita.9G050200 Seita.9G050300 Seita.9G050400 Seita.9G052800 Seita.9G052900 Seita.9G053100 Seita.9G053200 Seita.9G053400 Seita.9G054500 Seita.9G055900 Seita.9G057100 Seita.9G057900 Seita.9G058200 Seita.9G059300 Seita.9G059600 Seita.9G060000 Seita.9G060900 Seita.9G061100 Seita.9G061400 Seita.9G061800 Seita.9G063100 Seita.9G063500 Seita.9G063800 Seita.9G065800 Seita.9G066100
Seita.9G066200 Seita.9G067000 Seita.9G068100 Seita.9G069000 Seita.9G069600 Seita.9G070100 Seita.9G070400 Seita.9G070600 Seita.9G070700 Seita.9G070900 Seita.9G071000 Seita.9G071100 Seita.9G071500 Seita.9G071700 Seita.9G071800 Seita.9G073000 Seita.9G074100 Seita.9G074500 Seita.9G074600 Seita.9G075500 Seita.9G075800 Seita.9G078900 Seita.9G080500 Seita.9G084900 Seita.9G085100
Seita.9G085300 Seita.9G085500 Seita.9G085600 Seita.9G087300 Seita.9G088800 Seita.9G091100 Seita.9G091500 Seita.9G091700 Seita.9G092800 Seita.9G093200 Seita.9G093800 Seita.9G094100 Seita.9G094200 Seita.9G095000 Seita.9G096200 Seita.9G096800 Seita.9G097200 Seita.9G097400 Seita.9G097600 Seita.9G098500 Seita.9G098700 Seita.9G098900 Seita.9G099600 Seita.9G100400 Seita.9G100500
Seita.9G100600 Seita.9G100700 Seita.9G101300 Seita.9G102800 Seita.9G103300 Seita.9G104600 Seita.9G105000 Seita.9G106100 Seita.9G106900 Seita.9G107400 Seita.9G108800 Seita.9G109100 Seita.9G109600 Seita.9G110200 Seita.9G110800 Seita.9G110900 Seita.9G111200 Seita.9G111800 Seita.9G112100 Seita.9G112700 Seita.9G115600 Seita.9G116200 Seita.9G117500 Seita.9G118100 Seita.9G119100
Seita.9G121500 Seita.9G121800 Seita.9G122100 Seita.9G122200 Seita.9G122400 Seita.9G122700 Seita.9G123800 Seita.9G124600 Seita.9G124700 Seita.9G125300 Seita.9G125400 Seita.9G125500 Seita.9G125600 Seita.9G125700 Seita.9G125900 Seita.9G126400 Seita.9G126600 Seita.9G126800 Seita.9G127500 Seita.9G127700 Seita.9G127900 Seita.9G128000 Seita.9G128100 Seita.9G128200 Seita.9G128500
Seita.9G129500 Seita.9G130000 Seita.9G130200 Seita.9G130500 Seita.9G130600 Seita.9G131700 Seita.9G132000 Seita.9G132100 Seita.9G132300 Seita.9G132600 Seita.9G132900 Seita.9G133100 Seita.9G133700 Seita.9G134300 Seita.9G135400 Seita.9G135600 Seita.9G137300 Seita.9G138000 Seita.9G139100 Seita.9G140200 Seita.9G140300 Seita.9G140500 Seita.9G140600 Seita.9G141500 Seita.9G141800
Seita.9G143700 Seita.9G143800 Seita.9G144100 Seita.9G144200 Seita.9G144300 Seita.9G144600 Seita.9G145000 Seita.9G145400 Seita.9G145700 Seita.9G145800 Seita.9G147400 Seita.9G147600 Seita.9G148500 Seita.9G149700 Seita.9G149900 Seita.9G150800 Seita.9G151300 Seita.9G151700 Seita.9G151900 Seita.9G152100 Seita.9G153200 Seita.9G153500 Seita.9G153600 Seita.9G154100 Seita.9G155100
Seita.9G155800 Seita.9G156700 Seita.9G156900 Seita.9G157000 Seita.9G157400 Seita.9G157600 Seita.9G158100 Seita.9G158200 Seita.9G158600 Seita.9G159500 Seita.9G160400 Seita.9G161100 Seita.9G161400 Seita.9G162700 Seita.9G163000 Seita.9G163200 Seita.9G163900 Seita.9G164100 Seita.9G164300 Seita.9G165400 Seita.9G165500 Seita.9G165900 Seita.9G166100 Seita.9G166400 Seita.9G167600
Seita.9G168200 Seita.9G168400 Seita.9G169500 Seita.9G169600 Seita.9G170400 Seita.9G170500 Seita.9G171400 Seita.9G171700 Seita.9G172300 Seita.9G172800 Seita.9G173600 Seita.9G174100 Seita.9G174800 Seita.9G175600 Seita.9G175900 Seita.9G177200 Seita.9G177300 Seita.9G177400 Seita.9G178000 Seita.9G178100 Seita.9G178500 Seita.9G178900 Seita.9G179200 Seita.9G179400 Seita.9G179700
Seita.9G180900 Seita.9G182500 Seita.9G183100 Seita.9G183200 Seita.9G183500 Seita.9G185300 Seita.9G185400 Seita.9G185500 Seita.9G185800 Seita.9G186800 Seita.9G188000 Seita.9G188600 Seita.9G188900 Seita.9G189100 Seita.9G190500 Seita.9G190600 Seita.9G191200 Seita.9G191600 Seita.9G191700 Seita.9G193800 Seita.9G195200 Seita.9G195700 Seita.9G196100 Seita.9G196200 Seita.9G196400
Seita.9G196500 Seita.9G197100 Seita.9G197400 Seita.9G198600 Seita.9G198700 Seita.9G198900 Seita.9G200200 Seita.9G200500 Seita.9G201100 Seita.9G201500 Seita.9G202700 Seita.9G203000 Seita.9G203100 Seita.9G204000 Seita.9G204600 Seita.9G204800 Seita.9G205200 Seita.9G206100 Seita.9G206500 Seita.9G206700 Seita.9G207900 Seita.9G208900 Seita.9G209000 Seita.9G209300 Seita.9G210100
Seita.9G211300 Seita.9G211500 Seita.9G211900 Seita.9G213100 Seita.9G213600 Seita.9G214100 Seita.9G215300 Seita.9G215400 Seita.9G215700 Seita.9G216000 Seita.9G216400 Seita.9G216800 Seita.9G218100 Seita.9G218400 Seita.9G218500 Seita.9G219200 Seita.9G219300 Seita.9G219400 Seita.9G220400 Seita.9G221100 Seita.9G222200 Seita.9G222400 Seita.9G222700 Seita.9G223100 Seita.9G224500
Seita.9G224800 Seita.9G226900 Seita.9G227100 Seita.9G227700 Seita.9G228300 Seita.9G229400 Seita.9G229700 Seita.9G229900 Seita.9G231500 Seita.9G232000 Seita.9G232400 Seita.9G232900 Seita.9G233100 Seita.9G234500 Seita.9G236700 Seita.9G238100 Seita.9G238200 Seita.9G238300 Seita.9G238500 Seita.9G238600 Seita.9G239300 Seita.9G239500 Seita.9G239600 Seita.9G240100 Seita.9G240200
Seita.9G240300 Seita.9G240900 Seita.9G242000 Seita.9G242500 Seita.9G242600 Seita.9G242700 Seita.9G242900 Seita.9G243300 Seita.9G244900 Seita.9G245200 Seita.9G245500 Seita.9G245800 Seita.9G245900 Seita.9G246300 Seita.9G246800 Seita.9G248500 Seita.9G248800 Seita.9G249100 Seita.9G251100 Seita.9G251500 Seita.9G251600 Seita.9G251900 Seita.9G252300 Seita.9G252500 Seita.9G253400
Seita.9G253600 Seita.9G254300 Seita.9G255500 Seita.9G255800 Seita.9G256300 Seita.9G256400 Seita.9G256500 Seita.9G257700 Seita.9G257900 Seita.9G258100 Seita.9G258200 Seita.9G261800 Seita.9G263500 Seita.9G264200 Seita.9G264800 Seita.9G264900 Seita.9G265000 Seita.9G265100 Seita.9G265400 Seita.9G265900 Seita.9G266300 Seita.9G268000 Seita.9G269100 Seita.9G270400 Seita.9G272100
Seita.9G272800 Seita.9G272900 Seita.9G273200 Seita.9G276200 Seita.9G276600 Seita.9G277800 Seita.9G277900 Seita.9G278100 Seita.9G278600 Seita.9G278800 Seita.9G279000 Seita.9G279200 Seita.9G281100 Seita.9G281500 Seita.9G281600 Seita.9G281900 Seita.9G282000 Seita.9G282300 Seita.9G282500 Seita.9G282600 Seita.9G283800 Seita.9G284200 Seita.9G285900 Seita.9G287000 Seita.9G288400
Seita.9G288600 Seita.9G288800 Seita.9G289400 Seita.9G289800 Seita.9G289900 Seita.9G291000 Seita.9G291100 Seita.9G291200 Seita.9G291300 Seita.9G291700 Seita.9G292200 Seita.9G292400 Seita.9G294400 Seita.9G294800 Seita.9G295300 Seita.9G295700 Seita.9G295800 Seita.9G295900 Seita.9G296000 Seita.9G296900 Seita.9G297300 Seita.9G298300 Seita.9G298500 Seita.9G300400 Seita.9G301300
Seita.9G302100 Seita.9G302300 Seita.9G302900 Seita.9G303500 Seita.9G303700 Seita.9G304500 Seita.9G306300 Seita.9G306500 Seita.9G307200 Seita.9G308200 Seita.9G308300 Seita.9G308900 Seita.9G309200 Seita.9G309400 Seita.9G309500 Seita.9G310000 Seita.9G310100 Seita.9G310900 Seita.9G311300 Seita.9G311700 Seita.9G312500 Seita.9G312900 Seita.9G313300 Seita.9G313900 Seita.9G314600
Seita.9G315300 Seita.9G315500 Seita.9G316400 Seita.9G317300 Seita.9G317600 Seita.9G317800 Seita.9G318100 Seita.9G318400 Seita.9G319100 Seita.9G319700 Seita.9G321200 Seita.9G321800 Seita.9G322000 Seita.9G322500 Seita.9G322600 Seita.9G323200 Seita.9G324200 Seita.9G324900 Seita.9G325600 Seita.9G326400 Seita.9G326800 Seita.9G327900 Seita.9G328100 Seita.9G328700 Seita.9G328900
Seita.9G330200 Seita.9G330800 Seita.9G331200 Seita.9G331500 Seita.9G331600 Seita.9G332700 Seita.9G333600 Seita.9G334300 Seita.9G334900 Seita.9G336200 Seita.9G336400 Seita.9G336800 Seita.9G337300 Seita.9G337400 Seita.9G337500 Seita.9G338000 Seita.9G338400 Seita.9G339900 Seita.9G340100 Seita.9G340200 Seita.9G341000 Seita.9G342400 Seita.9G342700 Seita.9G343100 Seita.9G343800
Seita.9G344400 Seita.9G344800 Seita.9G344900 Seita.9G346900 Seita.9G347200 Seita.9G348200 Seita.9G348500 Seita.9G348800 Seita.9G349500 Seita.9G349900 Seita.9G351300 Seita.9G351600 Seita.9G352100 Seita.9G352700 Seita.9G353500 Seita.9G353600 Seita.9G354300 Seita.9G354400 Seita.9G354600 Seita.9G354700 Seita.9G354800 Seita.9G354900 Seita.9G355700 Seita.9G357300 Seita.9G359700
Seita.9G360600 Seita.9G361400 Seita.9G361600 Seita.9G361700 Seita.9G362000 Seita.9G362300 Seita.9G362400 Seita.9G362500 Seita.9G363300 Seita.9G363700 Seita.9G363800 Seita.9G366000 Seita.9G366200 Seita.9G366800 Seita.9G366900 Seita.9G367500 Seita.9G367700 Seita.9G368000 Seita.9G368100 Seita.9G369100 Seita.9G370300 Seita.9G370400 Seita.9G370900 Seita.9G371500 Seita.9G372500
Seita.9G374700 Seita.9G378900 Seita.9G379500 Seita.9G380300 Seita.9G380400 Seita.9G381800 Seita.9G382000 Seita.9G382200 Seita.9G382700 Seita.9G382900 Seita.9G383600 Seita.9G384200 Seita.9G384300 Seita.9G384900 Seita.9G385000 Seita.9G386200 Seita.9G388100 Seita.9G390500 Seita.9G391800 Seita.9G391900 Seita.9G392300 Seita.9G393300 Seita.9G393500 Seita.9G393800 Seita.9G394300
Seita.9G394500 Seita.9G394600 Seita.9G394800 Seita.9G394900 Seita.9G395800 Seita.9G396100 Seita.9G396700 Seita.9G396800 Seita.9G397300 Seita.9G397600 Seita.9G397700 Seita.9G398600 Seita.9G398700 Seita.9G399900 Seita.9G400000 Seita.9G400100 Seita.9G400200 Seita.9G400800 Seita.9G401100 Seita.9G401200 Seita.9G401700 Seita.9G402400 Seita.9G402700 Seita.9G403300 Seita.9G403400
Seita.9G403500 Seita.9G404300 Seita.9G404600 Seita.9G405900 Seita.9G407100 Seita.9G407800 Seita.9G409000 Seita.9G409100 Seita.9G410800 Seita.9G410900 Seita.9G411800 Seita.9G412100 Seita.9G412300 Seita.9G412500 Seita.9G412600 Seita.9G413400 Seita.9G414300 Seita.9G414900 Seita.9G415300 Seita.9G417000 Seita.9G417100 Seita.9G418600 Seita.9G419600 Seita.9G420200 Seita.9G421600
Seita.9G422100 Seita.9G422200 Seita.9G423400 Seita.9G423500 Seita.9G424500 Seita.9G426700 Seita.9G426800 Seita.9G428300 Seita.9G430300 Seita.9G431200 Seita.9G435900 Seita.9G437500 Seita.9G438600 Seita.9G439000 Seita.9G439100 Seita.9G440400 Seita.9G442500 Seita.9G444100 Seita.9G444900 Seita.9G445000 Seita.9G447200 Seita.9G447400 Seita.9G448000 Seita.9G448100 Seita.9G448500
Seita.9G449800 Seita.9G450300 Seita.9G450400 Seita.9G450500 Seita.9G451400 Seita.9G451900 Seita.9G452500 Seita.9G452600 Seita.9G454100 Seita.9G455000 Seita.9G456300 Seita.9G457800 Seita.9G457900 Seita.9G460300 Seita.9G460900 Seita.9G461300 Seita.9G461900 Seita.9G462100 Seita.9G464700 Seita.9G465400 Seita.9G466700 Seita.9G466800 Seita.9G466900 Seita.9G467800 Seita.9G468400
Seita.9G468500 Seita.9G468700 Seita.9G469900 Seita.9G470100 Seita.9G470400 Seita.9G470600 Seita.9G471300 Seita.9G472300 Seita.9G472700 Seita.9G474000 Seita.9G474100 Seita.9G474300 Seita.9G474500 Seita.9G476000 Seita.9G476400 Seita.9G476600 Seita.9G477300 Seita.9G478100 Seita.9G479300 Seita.9G480000 Seita.9G480200 Seita.9G482400 Seita.9G482700 Seita.9G483200 Seita.9G483400
Seita.9G483900 Seita.9G484000 Seita.9G484500 Seita.9G485300 Seita.9G486100 Seita.9G486300 Seita.9G489200 Seita.9G489800 Seita.9G490600 Seita.9G491100 Seita.9G491500 Seita.9G493100 Seita.9G493700 Seita.9G493800 Seita.9G495000 Seita.9G495700 Seita.9G495900 Seita.9G496400 Seita.9G496900 Seita.9G497300 Seita.9G497800 Seita.9G497900 Seita.9G498100 Seita.9G498300 Seita.9G499200
Seita.9G499400 Seita.9G500600 Seita.9G501500 Seita.9G502400 Seita.9G502500 Seita.9G502600 Seita.9G502800 Seita.9G503100 Seita.9G503900 Seita.9G504600 Seita.9G505100 Seita.9G505900 Seita.9G506500 Seita.9G507100 Seita.9G508100 Seita.9G511200 Seita.9G513500 Seita.9G513600 Seita.9G514500 Seita.9G517300 Seita.9G518600 Seita.9G518900 Seita.9G519300 Seita.9G519600 Seita.9G519700
Seita.9G519900 Seita.9G520800 Seita.9G522700 Seita.9G522900 Seita.9G523100 Seita.9G523300 Seita.9G523800 Seita.9G524100 Seita.9G524700 Seita.9G526000 Seita.9G526500 Seita.9G527000 Seita.9G527600 Seita.9G527700 Seita.9G528000 Seita.9G528100 Seita.9G528400 Seita.9G529100 Seita.9G529300 Seita.9G529700 Seita.9G530000 Seita.9G530300 Seita.9G530400 Seita.9G530500 Seita.9G530800
Seita.9G531300 Seita.9G533400 Seita.9G533500 Seita.9G534000 Seita.9G535400 Seita.9G536100 Seita.9G536200 Seita.9G536300 Seita.9G537100 Seita.9G537200 Seita.9G538300 Seita.9G538400 Seita.9G538600 Seita.9G541400 Seita.9G543000 Seita.9G544300 Seita.9G544500 Seita.9G545300 Seita.9G546100 Seita.9G547000 Seita.9G547100 Seita.9G547700 Seita.9G548200 Seita.9G548300 Seita.9G548700
Seita.9G548900 Seita.9G550300 Seita.9G551200 Seita.9G551600 Seita.9G552900 Seita.9G553000 Seita.9G554500 Seita.9G554800 Seita.9G555000 Seita.9G555100 Seita.9G557800 Seita.9G558200 Seita.9G559400 Seita.9G560000 Seita.9G561600 Seita.9G562600 Seita.9G562800 Seita.9G563200 Seita.9G564400 Seita.9G564800 Seita.9G565300 Seita.9G565400 Seita.9G567500 Seita.9G567600 Seita.9G567700
Seita.9G568000 Seita.9G568100 Seita.9G570700 Seita.9G571100 Seita.9G571200 Seita.9G571300 Seita.9G572100 Seita.9G572200 Seita.9G572800 Seita.9G573600 Seita.9G574000 Seita.9G574100 Seita.9G574300 Seita.9G574600 Seita.9G575200 Seita.9G575500 Seita.9G575600 Seita.9G576000 Seita.9G578400 Seita.9G579000 Seita.9G579200 Seita.9G579800 Seita.9G580300 Seita.9G580800 Seita.9G581300
Seita.J000100 Seita.J000500 Seita.J001200 Seita.J002200 Seita.J004100 Seita.J004800 Seita.J012100 Seita.J022100 Seita.J022200 Seita.J024300 Seita.J024400 Seita.J024500 Seita.J024900 Seita.J025000 Seita.J025200 Seita.J025300 Seita.J026000 Seita.J026100 Seita.J026900 Seita.J027400 Seita.J028100 Seita.J028300 Seita.J029200 Seita.J029700 Seita.J029900
Seita.J031300 Seita.J031600 Seita.J031700 Seita.J031900

Regulon: Seita.1G257600 targets
